Pyrroloquinoline quinone biosynthesis in Acinetobacter stercoris

Class: Cofactor biosynthesis. Proteins placed by automatic annotation (unreviewed entries).

Member: pyrroloquinoline-quinone synthase (EC 1.3.3.11). Genes: pqqC (KPC_0601, A0A2U3MVN8)
  6-(2-amino-2-carboxyethyl)-7,8-dioxo-1,2,3,4,7,8-hexahydroquinoline-2,4-dicarboxylate + 3 O2 = pyrroloquinoline quinone + 2 H2O2 + 2 H2O + H(+) [RHEA:10692]
Member: PqqA peptide cyclase (EC 1.21.98.4). Genes: moaA (KPC_0603, A0A2U3MVM1)
  [PQQ precursor protein] + S-adenosyl-L-methionine = E-Y cross-linked-[PQQ precursor protein] + 5'-deoxyadenosine + L-methionine + H(+) [RHEA:56836]
Other members. Genes: pqqB (KPC_0600, A0A2U3MVH3), pqqD (KPC_0602, A0A2U3MVL2)
